One subsystem of Gut microbiome atlas model msp_0465, a genome-scale metabolic model of unclassified Opitutae (metagenomic species pangenome msp_0465): 12 reactions.
The model file names no subsystems; reactions are grouped by the subsystem or pathway that their identifiers have in BiGG, VMH, KEGG or MetaCyc, so a group may be only a fragment of its pathway.

1. sn-Glycerol-3-phosphate:NAD+ 2-oxidoreductase, EC 1.1.1.8, 1.1.1.94, 1.1.1.261
   NADH + H+ + Glycerone-phosphate -> NAD + Glycerol-3-phosphate  (cytosol)

2. CDPdiacylglycerol:sn-glycerol-3-phosphate 3-phosphatidyltransferase, EC 2.7.8.5
   Glycerol-3-phosphate + CDP-diacylglycerol -> CMP + Phosphatidylglycerophosphate  (cytosol)

3. Phosphatidylglycerophosphate phosphohydrolase, EC 3.1.3.27
   H2O + Phosphatidylglycerophosphate -> Phosphate + H+ + Phosphatidylglycerol  (cytosol)

4. rxn06081, EC 2.7.8.-
   CDP-diacylglycerol + Phosphatidylglycerol -> CMP + Cardiolipin  (cytosol)

5. sn-Glycero-3-phosphocholine glycerophosphohydrolase, EC 3.1.4.2, 3.1.4.46
   H2O + Glycerophosphocholine -> Glycerol-3-phosphate + Choline  (cytosol)

6. sn-Glycero-3-phosphoethanolamine glycerophosphohydrolase, EC 3.1.4.2, 3.1.4.46
   H2O + Glycerophosphoethanolamine -> Glycerol-3-phosphate + Aminoethanol  (cytosol)

7. Ethanolamine ammonia-lyase, EC 4.3.1.7
   Aminoethanol -> NH3 + Acetaldehyde  (cytosol)

8. CTP:phosphatidate cytidyltransferase, EC 2.7.7.41
   CTP + 1,2-diacyl-sn-glycerol 3-phosphate <-> PPi + CDP-diacylglycerol  (cytosol)

9. Phsophatidyl-L-serine carboxy-lyase, EC 4.1.1.65
   H+ + ps_BS -> CO2 + Phosphatidylethanolamine  (cytosol)

10. S-Adenosyl-L-methionine:phosphatidylethanolamine N-methyltransferase, EC 2.1.1.17
   S-Adenosyl-L-methionine + Phosphatidylethanolamine -> S-Adenosyl-homocysteine + H+ + Phosphatidyl-N-methylethanolamine  (cytosol)

11. S-Adenosyl-L-methionine:phosphatidyl-N-methylethanolamine, EC 2.1.1.71
   S-Adenosyl-homocysteine + H+ + Lecithin -> S-Adenosyl-L-methionine + Phosphatidyl-N-dimethylethanolamine  (cytosol)

12. S-Adenosyl-L-methionine:phosphatidyl-N-methylethanolamine, EC 2.1.1.71
   S-Adenosyl-L-methionine + Phosphatidyl-N-methylethanolamine <-> S-Adenosyl-homocysteine + Phosphatidyl-N-dimethylethanolamine  (cytosol)

Subsystem: Glycerophospholipid metabolism